One subsystem of EMBL GEMs Thermosinus carboxydivorans Nor1, a genome-scale metabolic model of Thermosinus carboxydivorans Nor1: 15 reactions and 11 genes.
The model file names no subsystems; reactions are grouped by the subsystem or pathway that their identifiers have in BiGG, VMH, KEGG or MetaCyc, so a group may be only a fragment of its pathway.

reaction | equation | compartment | EC | gene rule | PMID
Murein D,D-endopeptidase (murein4px4px4p) (periplasm) | H2O + Three disacharide linked murein units (tetrapeptide crosslinked tetrapeptide (A2pm->D-ala) & tetrapeptide corsslinked tetrapeptide (A2pm->D-ala)) (middle of chain) => Three disacharide linked murein units (tetrapeptide crosslinked tetrapeptide (A2pm->D-ala), one uncrosslinked tetrapaptide) (middle of chain) | periplasm | - | - | -
Murein lytic transglycosylase (murein4px4p4p) (periplasm) | Three disacharide linked murein units (tetrapeptide crosslinked tetrapeptide (A2pm->D-ala), one uncrosslinked tetrapaptide) (middle of chain) => N-Acetyl-D-glucosamine(anhydrous)N-Acetylmuramyl-tetrapeptide + Two disacharide linked murein units, tetrapeptide corsslinked tetrapeptide (A2pm->D-ala) (middle of chain) | periplasm | - | WP_007288435.1 or WP_007288981.1 or WP_007289734.1 | -
N-Acetyl-D-glucosamine(anhydrous)N-Acetylmuramyl-tetrapeptide amidase (periplasm) | N-Acetyl-D-glucosamine(anhydrous)N-Acetylmuramyl-tetrapeptide + H2O => L-alanine-D-glutamate-meso-2,6-diaminoheptanedioate-D-alanine + N-Acetyl-D-glucosamine(anhydrous)N-Acetylmuramic acid | periplasm | - | WP_007289608.1 or WP_007290274.1 or WP_083795427.1 | -
N-Acetyl-D-glucosamine(anhydrous)N-Acetylmuramyl-tetrapeptide L,D-carboxypeptidase (periplasmic) | N-Acetyl-D-glucosamine(anhydrous)N-Acetylmuramyl-tetrapeptide + H2O => D-Alanine + N-Acetyl-D-glucosamine(anhydrous)N-Acetylmuramyl-tripeptide | periplasm | - | - | -
N-Acetyl-D-glucosamine(anhydrous)N-Acetylmuramyl-tripeptide amidase (periplasm) | N-Acetyl-D-glucosamine(anhydrous)N-Acetylmuramyl-tripeptide + H2O => L-alanine-D-glutamate-meso-2,6-diaminoheptanedioate + N-Acetyl-D-glucosamine(anhydrous)N-Acetylmuramic acid | periplasm | - | WP_007289608.1 or WP_007290274.1 or WP_083795427.1 | -
Tripeptide (LalaDgluMdap) transport via ABC system (periplasm) | ATP [cytosol] + H2O [cytosol] + L-alanine-D-glutamate-meso-2,6-diaminoheptanedioate [periplasm] => L-alanine-D-glutamate-meso-2,6-diaminoheptanedioate [cytosol] + ADP [cytosol] + H+ [cytosol] + Phosphate [cytosol] | several | - | - | -
L-alanyl-gamma-D-glutamyl-meso-diaminopimelate hydrolase | L-alanine-D-glutamate-meso-2,6-diaminoheptanedioate + H2O => Meso-2,6-Diaminoheptanedioate + L-alanine-D-glutamate | cytosol | - | - | -
L-alanyl-gamma-glutamate epimerase | L-alanine-D-glutamate <=> L-alanine-L-glutamate | cytosol | 5.1.1.20 | - | -
L-alanyl-gamma-L-glutamate peptidase | L-alanine-L-glutamate + H2O => L-Alanine + L-Glutamate | cytosol | 3.4.13.18 | WP_007288039.1 | -
Murein D,D-endopeptidase (murein4px4p) (periplasm) | H2O + Two disacharide linked murein units, tetrapeptide corsslinked tetrapeptide (A2pm->D-ala) (middle of chain) => Two linked disacharide tetrapeptide murein units (uncrosslinked, middle of chain) | periplasm | - | - | -
Murein lytic transglycosylase (murein4p4p) (periplasm) | Two linked disacharide tetrapeptide murein units (uncrosslinked, middle of chain) => 2 N-Acetyl-D-glucosamine(anhydrous)N-Acetylmuramyl-tetrapeptide | periplasm | - | WP_007288435.1 or WP_007288981.1 or WP_007289734.1 | -
Murein L,D-endopeptidase (murein3px3p) (periplasm) | H2O + Two disacharide linked murein units, tripeptide crosslinked tripeptide (A2pm->A2pm) (middle of chain) => Two linked disacharide tripeptide murein units (uncrosslinked, middle of chain) | periplasm | - | WP_007288584.1 or WP_007290153.1 or WP_007290318.1 or WP_040683345.1 | -
Murein lytic transglycosylase (murein3p3p) (periplasm) | Two linked disacharide tripeptide murein units (uncrosslinked, middle of chain) => 2 N-Acetyl-D-glucosamine(anhydrous)N-Acetylmuramyl-tripeptide | periplasm | - | WP_007288435.1 or WP_007288981.1 or WP_007289734.1 | -
Murein L,D-endopeptidase (murein5px3p) (periplasm) | H2O + Two disacharide linked murein units, pentapeptide corsslinked tripeptide (A2pm->A2pm) (middle of chain) => Two linked disacharide pentapeptide and tripeptide murein units (uncrosslinked, middle of chain) | periplasm | - | WP_007288584.1 or WP_007290153.1 or WP_007290318.1 or WP_040683345.1 | -
Murein lytic transglycosylase (murein4p3p) (periplasm) | Two linked disacharide tetrapeptide and tripeptide murein units (uncrosslinked, middle of chain) => N-Acetyl-D-glucosamine(anhydrous)N-Acetylmuramyl-tripeptide + N-Acetyl-D-glucosamine(anhydrous)N-Acetylmuramyl-tetrapeptide | periplasm | - | WP_007288435.1 or WP_007288981.1 or WP_007289734.1 | -

Genes: WP_007289608.1, WP_007290274.1, WP_083795427.1, WP_007288039.1, WP_007288584.1, WP_007290153.1, WP_007290318.1, WP_040683345.1, WP_007288435.1, WP_007288981.1, WP_007289734.1

Subsystem: Murein Recycling